Biotin metabolism in Lelliottia amnigena
Subsystem of Lelliottia_amnigena_S28_bc28__testmultiplegenomes_RAST_fbamodel_SEED_model (TheMEMOLab/SalmonMicrobialGenomeAtlas_SMGA), a genome-scale metabolic model of Lelliottia amnigena. It holds 7 reactions and 7 genes.
The model file names no subsystems; reactions are grouped by the subsystem or pathway that their identifiers have in BiGG, VMH, KEGG or MetaCyc, so a group may be only a fragment of its pathway.

- NADPH + H+ + d-biotin d-sulfoxide => H2O + NADP + BIOT in the cytosol_0. Biotin sulfoxide reductase, encoded by Lelliottia_amnigena_S28_bc28__testmultiplegenomes.RAST.CDS.2098 or Lelliottia_amnigena_S28_bc28__testmultiplegenomes.RAST.CDS.2098.
- ATP + BIOT => PPi + Biotinyl-5-AMP in the cytosol_0. Biotin:CoA ligase (AMP-forming) (EC 6.2.1.11, 6.3.4.10, 6.3.4.11), encoded by Lelliottia_amnigena_S28_bc28__testmultiplegenomes.RAST.CDS.2540.
- Biotinyl-5-AMP + Apo-[carboxylase] <=> AMP + H+ + Holo-[carboxylase] in the cytosol_0. Biotinyl-5'-AMP:apo-[carboxylase] ligase (AMP-forming) (EC 6.3.4.10, 6.3.4.11, 6.3.4.15), encoded by Lelliottia_amnigena_S28_bc28__testmultiplegenomes.RAST.CDS.2540.
- L-Alanine + H+ + Pimeloyl-CoA => CoA + CO2 + 8-Amino-7-oxononanoate in the cytosol_0. 6 Carboxyhexanoyl CoA L alanine C carboxyhexanoyltransferase decarboxylating (EC 2.3.1.47), encoded by Lelliottia_amnigena_S28_bc28__testmultiplegenomes.RAST.CDS.967.
- S-Adenosyl-L-methionine + 8-Amino-7-oxononanoate <=> 7-8-Diaminononanoate + S-Adenosyl-4-methylthio-2-oxobutanoate in the cytosol_0. S-Adenosyl-L-methionine:8-amino-7-oxononanoate aminotransferase (EC 2.6.1.62), encoded by Lelliottia_amnigena_S28_bc28__testmultiplegenomes.RAST.CDS.969.
- ATP + CO2 + 7-8-Diaminononanoate => ADP + Phosphate + 3 H+ + Dethiobiotin in the cytosol_0. 7,8-Diaminononanoate:carbon-dioxide cyclo-ligase (EC 6.3.3.3), encoded by Lelliottia_amnigena_S28_bc28__testmultiplegenomes.RAST.CDS.965 or Lelliottia_amnigena_S28_bc28__testmultiplegenomes.RAST.CDS.161.
- H2O + O-[S-(6-methoxycarbonylhexanoyl)pantetheine-4'-phosphoryl]-L-serine(1-) residue <=> Methanol + 7-Hydroxy-7-oxoheptanoyl-[acyl-carrier protein] in the cytosol_0. pimelyl acyl carrier protein methyl ester hydrolase (EC 3.1.1.85), encoded by Lelliottia_amnigena_S28_bc28__testmultiplegenomes.RAST.CDS.2677.